Pathway: Xylene degradation - Arcobacter suis
KEGG pathway asui00622
Organism: Arcobacter suis (Prokaryotes > Bacteria > Campylobacterota > Arcobacter)
Projected from a reference pathway through KEGG orthologs, so not all of it need apply to this organism.
Class: Metabolism > Xenobiotics biodegradation and metabolism

Reactions
* 4-Hydroxy-2-oxopentanoate => Pyruvate + Acetaldehyde. Acetaldehyde + Pyruvate <=> 4-Hydroxy-2-oxopentanoate (R00750, EC 4.1.3.39). Catalysed by 4-hydroxy 2-oxovalerate aldolase: ASUIS_0994.
* 2-Hydroxy-5-methyl-cis,cis-muconate <=> 2-Oxo-5-methyl-cis-muconate (R05389, EC 5.3.2.6). Catalysed by 4-oxalocrotonate tautomerase: ASUIS_1705, ASUIS_0373.
